Citric Acid Cycle in Clostridium gasigenes DSM 12272
Subsystem of EMBL GEMs Clostridium gasigenes DSM 12272, a genome-scale metabolic model of Clostridium gasigenes DSM 12272. It holds 7 reactions and 6 genes.
The model file names no subsystems; reactions are grouped by the subsystem or pathway that their identifiers have in BiGG, VMH, KEGG or MetaCyc, so a group may be only a fragment of its pathway.

reaction | equation | compartment | EC | gene rule | PMID
ACONT: Aconitase | Citrate ⇌ Isocitrate | cytosol | 4.2.1.3 | WP_089969906.1 | -
ACONTb: Aconitase (half-reaction B, Isocitrate hydro-lyase) | Cis-Aconitate + H2O ⇌ Isocitrate | cytosol | 4.2.1.3 | WP_089969906.1 | -
ICDHyr: Isocitrate dehydrogenase (NADP) | Isocitrate + Nicotinamide adenine dinucleotide phosphate ⇌ 2-Oxoglutarate + CO2 + Nicotinamide adenine dinucleotide phosphate - reduced | cytosol | 1.1.1.42 | WP_089965342.1 | -
ACONTa: Aconitase (half-reaction A, Citrate hydro-lyase) | Citrate ⇌ Cis-Aconitate + H2O | cytosol | 4.2.1.3 | WP_089969906.1 | -
FUM: Fumarase | Fumarate + H2O ⇌ L-Malate | cytosol | 4.2.1.2 | WP_089969155.1 and WP_089969158.1 | -
MDH: Malate dehydrogenase | L-Malate + Nicotinamide adenine dinucleotide ⇌ H+ + Nicotinamide adenine dinucleotide - reduced + Oxaloacetate | cytosol | 1.1.1.37 | J1C67_RS13115 [WP_089965390_1] or WP_089967405.1 | -
SUCOAS: Succinyl-CoA synthetase (ADP-forming) | ATP + Coenzyme A + Succinate ⇌ ADP + Phosphate + Succinyl-CoA | cytosol | 6.2.1.5 | - | -

Genes: WP_089969906.1, WP_089969155.1, WP_089969158.1, WP_089965342.1, J1C67_RS13115, WP_089967405.1